# Butanoate metabolism - Crassaminicella profunda
KEGG pathway cprf00650
Organism: Crassaminicella profunda (Prokaryotes > Bacteria > Clostridia > Crassaminicella)
Genes are placed on KEGG's reference pathway by orthology. The organism may not use every step.
Class: Metabolism > Carbohydrate metabolism

Ketone body biosynthesis, acetyl-CoA => acetoacetate/3-hydroxybutyrate/acetone (module M00088, partly present)
1) Acetyl-CoA <=> Acetoacetyl-CoA. 2 Acetyl-CoA <=> CoA + Acetoacetyl-CoA (R00238, EC 2.3.1.9). Catalysed by acetyl-CoA C-acetyltransferase: K7H06_13585, K7H06_21025.
2) Acetoacetyl-CoA + Acetyl-CoA => (S)-3-Hydroxy-3-methylglutaryl-CoA. Reaction R01978. No gene is listed for this step.
3) (S)-3-Hydroxy-3-methylglutaryl-CoA => Acetoacetate + Acetyl-CoA. (S)-3-Hydroxy-3-methylglutaryl-CoA <=> Acetyl-CoA + Acetoacetate (R01360, EC 4.1.3.4). Catalysed by hydroxymethylglutaryl-CoA lyase: K7H06_10985.
4) Acetoacetate <=> (R)-3-Hydroxybutanoate. (R)-3-Hydroxybutanoate + NAD+ <=> Acetoacetate + NADH + H+ (R01361, EC 1.1.1.30). Catalysed by 3-hydroxybutyrate dehydrogenase: K7H06_15305.
5) From the product of step 3: Acetoacetate => Acetone. Reaction R01366. No gene is listed for this step.

Further reactions
- 4-Aminobutanoate <=> Succinate semialdehyde. 4-Aminobutanoate + 2-Oxoglutarate <=> Succinate semialdehyde + L-Glutamate (R01648, EC 2.6.1.19). Catalysed by 4-aminobutyrate aminotransferase: K7H06_17230; 4-aminobutyrate aminotransferase / (S)-3-amino-2-methylpropionate transaminase / 5-aminovalerate transaminase: gabT (K7H06_06210).
- Acetoacetyl-CoA <=> Acetoacetate. Acetoacetyl-CoA + Acetate <=> Acetoacetate + Acetyl-CoA (R01359, EC 2.8.3.8). Catalysed by acetate CoA/acetoacetate CoA-transferase alpha subunit: K7H06_00260, K7H06_01040, K7H06_02030; acetate CoA/acetoacetate CoA-transferase beta subunit: K7H06_00265, K7H06_01045, K7H06_02035.
- (R)-Malate <=> Pyruvate. (R)-Malate + NAD+ <=> Pyruvate + CO2 + NADH + H+ (R00215, EC 1.1.1.83). Catalysed by tartrate dehydrogenase/decarboxylase / D-malate dehydrogenase: K7H06_18580.
- Pyruvate => Acetyl-CoA. Acetyl-CoA + Formate <=> CoA + Pyruvate (R00212, EC 2.3.1.54). Catalysed by formate C-acetyltransferase: pflB (K7H06_10245).
- Pyruvate => (S)-2-Acetolactate. (S)-2-Acetolactate + CO2 <=> 2 Pyruvate (R00226, EC 2.2.1.6). Catalysed by acetolactate synthase I/II/III large subunit: K7H06_11010, ilvB (K7H06_12890), ilvB (K7H06_19820); acetolactate synthase I/III small subunit: ilvN (K7H06_12900), ilvN (K7H06_19815).
- Pyruvate => Acetyl-CoA. 2 Reduced ferredoxin + Acetyl-CoA + CO2 + 2 H+ <=> 2 Oxidized ferredoxin + Pyruvate + CoA (R01196, EC 1.2.7.1, 1.2.7.11). Catalysed by 2-oxoglutarate/2-oxoacid ferredoxin oxidoreductase subunit alpha: K7H06_00830, K7H06_08185; 2-oxoglutarate/2-oxoacid ferredoxin oxidoreductase subunit beta: K7H06_00835, K7H06_08190; pyruvate-ferredoxin/flavodoxin oxidoreductase: nifJ (K7H06_17750), nifJ (K7H06_18825).
- Butanoyl-CoA <=> Butanoylphosphate. Butanoyl-CoA + Orthophosphate <=> CoA + Butanoylphosphate (R01174, EC 2.3.1.19). Catalysed by phosphate butyryltransferase: ptb (K7H06_00810), K7H06_05025.
- Butanoyl-CoA => Crotonoyl-CoA. Butanoyl-CoA + FAD <=> FADH2 + Crotonoyl-CoA (R01175, EC 1.3.8.1). Catalysed by butyryl-CoA dehydrogenase: K7H06_14535.
- Butanoyl-CoA <=> Butanoic acid. Butanoyl-CoA + Acetate <=> Butanoic acid + Acetyl-CoA (R01179, EC 2.8.3.8). Catalysed by acetate CoA/acetoacetate CoA-transferase alpha subunit: K7H06_00260, K7H06_01040, K7H06_02030; acetate CoA/acetoacetate CoA-transferase beta subunit: K7H06_00265, K7H06_01045, K7H06_02035.
- Butanoic acid <=> Butanoylphosphate. ATP + Butanoic acid <=> ADP + Butanoylphosphate (R01688, EC 2.7.2.7). Catalysed by butyrate kinase: buk (K7H06_00815), buk (K7H06_08135).
- Crotonoyl-CoA <=> (S)-3-Hydroxybutanoyl-CoA. (S)-3-Hydroxybutanoyl-CoA <=> Crotonoyl-CoA + H2O (R03026, EC 4.2.1.150). Catalysed by short-chain-enoyl-CoA hydratase: K7H06_17250.
- (S)-3-Hydroxybutanoyl-CoA <=> Acetoacetyl-CoA. (S)-3-Hydroxybutanoyl-CoA + NAD+ <=> Acetoacetyl-CoA + NADH + H+ (R01975, EC 1.1.1.35). Catalysed by 3-hydroxyacyl-CoA dehydrogenase: K7H06_13180.
- (S)-3-Hydroxybutanoyl-CoA <=> Acetoacetyl-CoA. (S)-3-Hydroxybutanoyl-CoA + NADP+ <=> Acetoacetyl-CoA + NADPH + H+ (R01976, EC 1.1.1.157). Catalysed by 3-hydroxybutyryl-CoA dehydrogenase: K7H06_17245, K7H06_20225.
- (R)-3-Hydroxybutanoyl-CoA <=> Crotonoyl-CoA. (R)-3-Hydroxybutanoyl-CoA <=> Crotonoyl-CoA + H2O (R03027, EC 4.2.1.55). Catalysed by 3-hydroxybutyryl-CoA dehydratase: K7H06_13605.
- (R)-3-Hydroxybutanoyl-CoA <=> Poly-beta-hydroxybutyrate. n (R)-3-Hydroxybutanoyl-CoA <=> Poly-beta-hydroxybutyrate + n CoA (R04254, EC 2.3.1.304). Catalysed by poly[(R)-3-hydroxyalkanoate] polymerase subunit PhaC: phaC (K7H06_19355).
- 4-Hydroxybutanoic acid <=> Succinate semialdehyde. 4-Hydroxybutanoic acid + NAD+ <=> Succinate semialdehyde + NADH + H+ (R01644, EC 1.1.1.61). Catalysed by 4-hydroxybutyrate dehydrogenase: K7H06_04710.
- Vinylacetyl-CoA <=> Crotonoyl-CoA (R03031, EC 5.3.3.3). Catalysed by 4-hydroxybutyryl-CoA dehydratase / vinylacetyl-CoA-Delta-isomerase: K7H06_04670, K7H06_04690.
- Glutaconyl-1-CoA => Crotonoyl-CoA. Glutaconyl-1-CoA <=> Crotonoyl-CoA + CO2 (R03028, EC 1.3.8.6, 7.2.4.5). Catalysed by carboxybiotin decarboxylase: K7H06_16995.
- 4-Hydroxybutyryl-CoA <=> Crotonoyl-CoA. 4-Hydroxybutyryl-CoA <=> Crotonoyl-CoA + H2O (R10782, EC 4.2.1.120). Catalysed by 4-hydroxybutyryl-CoA dehydratase / vinylacetyl-CoA-Delta-isomerase: K7H06_04670, K7H06_04690.
- Succinyl-CoA => Succinate semialdehyde. Succinyl-CoA + NADPH + H+ <=> Succinate semialdehyde + NADP+ + CoA (R09280, EC 1.2.1.76). Catalysed by succinate-semialdehyde dehydrogenase: K7H06_01435, K7H06_15520.
- Succinyl-CoA <=> Succinate. Succinyl-CoA + Acetate <=> Acetyl-CoA + Succinate (R10343, EC 2.8.3.18). Catalysed by succinyl-CoA:acetate CoA-transferase: K7H06_15525, K7H06_17035.
